Glycolysis in Pyricularia oryzae 70-15

Class: Carbohydrate degradation. Proteins placed by automatic annotation (unreviewed entries).

Sub-pathway: D-glyceraldehyde 3-phosphate and glycerone phosphate from D-glucose
Step 1 of 4: hexokinase (EC 2.7.1.1). Genes: MGG_09289 (G4MQN9)
  a D-hexose + ATP = a D-hexose 6-phosphate + ADP + H(+) [RHEA:22740]
  D-fructose + ATP = D-fructose 6-phosphate + ADP + H(+) [RHEA:16125]
Step 2 of 4: glucose-6-phosphate isomerase (EC 5.3.1.9). Genes: pgi (MGG_12822, G4N6Y6)
  alpha-D-glucose 6-phosphate = beta-D-fructose 6-phosphate [RHEA:11816]
Step 3 of 4: 6-phosphofructokinase (EC 2.7.1.11). Genes: MGG_02653 (G4NJH2)
  beta-D-fructose 6-phosphate + ATP = beta-D-fructose 1,6-bisphosphate + ADP + H(+) [RHEA:16109]
Step 4 of 4: fructose-bisphosphate aldolase (EC 4.1.2.13). Genes: MGG_13895 (G4N208), MGG_00223 (G4NDL4), MGG_03096 (G5EHY5)
  beta-D-fructose 1,6-bisphosphate = D-glyceraldehyde 3-phosphate + dihydroxyacetone phosphate [RHEA:14729]

Sub-pathway: D-glyceraldehyde 3-phosphate from glycerone phosphate
Step 1 of 1: triose-phosphate isomerase (EC 5.3.1.1). Genes: MGG_08905 (G4MVL8), MGG_03094 (G5EHD0)
  D-glyceraldehyde 3-phosphate = dihydroxyacetone phosphate [RHEA:18585]

Sub-pathway: pyruvate from D-glyceraldehyde 3-phosphate
Step 1 of 5: glyceraldehyde-3-phosphate dehydrogenase (phosphorylating) (EC 1.2.1.12); glyceraldehyde-3-phosphate dehydrogenase (NAD(P)(+)) (phosphorylating) (EC 1.2.1.59). Genes: MGG_01084 (G4NCH2)
  D-glyceraldehyde 3-phosphate + phosphate + NAD(+) = (2R)-3-phospho-glyceroyl phosphate + NADH + H(+) [RHEA:10300]
Step 3 of 5: phosphoglycerate mutase (2,3-diphosphoglycerate-dependent) (EC 5.4.2.11); phosphoglycerate mutase (2,3-diphosphoglycerate-independent) (EC 5.4.2.12). Genes: MGG_00901 (G4NDN8)
  (2R)-2-phosphoglycerate = (2R)-3-phosphoglycerate [RHEA:15901]
Step 4 of 5: phosphopyruvate hydratase (EC 4.2.1.11). Genes: MGG_10607 (G4MQ03)
  (2R)-2-phosphoglycerate = phosphoenolpyruvate + H2O [RHEA:10164]
Step 5 of 5: pyruvate kinase (EC 2.7.1.40). Genes: MGG_08063 (G4MXS1)
  pyruvate + ATP = phosphoenolpyruvate + ADP + H(+) [RHEA:18157]

Not placed at a step:
Other members. Genes: MGG_01424 (G4MZK7), MGG_00623 (G4NB55), MGG_03041 (G5EHQ5)
